One carbon pool by folate - Kocuria flava
KEGG pathway kfv00670
Organism: Kocuria flava (Prokaryotes > Bacteria > Actinomycetota > Kocuria)
Genes are placed on KEGG's reference pathway by orthology. The organism may not use every step.
Class: Metabolism > Metabolism of cofactors and vitamins

Betaine biosynthesis, choline => betaine (module M00555, complete in this genome):
(1) Choline => Betaine aldehyde. Choline + Oxygen <=> Betaine aldehyde + Hydrogen peroxide (R01022, EC 1.1.3.17). Catalysed by choline oxidase: AS188_03705.
(2) Betaine aldehyde => Betaine. Betaine aldehyde + NAD+ + H2O <=> Betaine + NADH + 2 H+ (R02565, EC 1.2.1.8). Catalysed by betaine-aldehyde dehydrogenase: AS188_01805, AS188_03700. Alternatively: Betaine aldehyde + NADP+ + H2O <=> Betaine + NADPH + 2 H+ (R02566, EC 1.2.1.8). Catalysed by betaine-aldehyde dehydrogenase: AS188_01805, AS188_03700. Alternatively: Betaine aldehyde + Oxygen + H2O <=> Betaine + Hydrogen peroxide (R08211, EC 1.1.3.17). Catalysed by choline oxidase: AS188_03705.

C1-unit interconversion, prokaryotes (module M00140, partly present):
(1) Tetrahydrofolate <=> 5,10-Methylenetetrahydrofolate. 5,10-Methylenetetrahydrofolate + Glycine + H2O <=> Tetrahydrofolate + L-Serine (R00945, EC 2.1.2.1). Catalysed by glycine hydroxymethyltransferase: AS188_00365, AS188_03530, AS188_06915.
(2) 5,10-Methylenetetrahydrofolate <=> 5,10-Methenyltetrahydrofolate. 5,10-Methylenetetrahydrofolate + NADP+ <=> 5,10-Methenyltetrahydrofolate + NADPH (R01220, EC 1.5.1.5). Catalysed by methylenetetrahydrofolate dehydrogenase (NADP+) / methenyltetrahydrofolate cyclohydrolase: AS188_06920.
(3) 5,10-Methenyltetrahydrofolate <=> 10-Formyltetrahydrofolate. 5,10-Methenyltetrahydrofolate + H2O <=> 10-Formyltetrahydrofolate + H+ (R01655, EC 3.5.4.9). Catalysed by methylenetetrahydrofolate dehydrogenase (NADP+) / methenyltetrahydrofolate cyclohydrolase: AS188_06920; methenyltetrahydrofolate cyclohydrolase: AS188_00155.
(4) 10-Formyltetrahydrofolate <=> Tetrahydrofolate. Reaction R00943. No gene is listed for this step.

Further reactions:
  L-Methionine => S-Adenosyl-L-methionine. Orthophosphate + Diphosphate + S-Adenosyl-L-methionine <=> ATP + L-Methionine + H2O (R00177, EC 2.5.1.6). Catalysed by S-adenosylmethionine synthetase: AS188_11115.
  Tetrahydrofolate + N,N-Dimethylglycine => 5,10-Methylenetetrahydrofolate + Sarcosine. N,N-Dimethylglycine + Tetrahydrofolate + Oxygen <=> Sarcosine + 5,10-Methylenetetrahydrofolate + Hydrogen peroxide (R01564, EC 1.5.3.10). Catalysed by dimethylglycine oxidase: AS188_03570.
  Tetrahydrofolate <=> 5,10-Methylenetetrahydrofolate. [Protein]-S8-aminomethyldihydrolipoyllysine + Tetrahydrofolate <=> Dihydrolipoylprotein + 5,10-Methylenetetrahydrofolate + Ammonia (R04125, EC 2.1.2.10). Catalysed by glycine cleavage system T protein (aminomethyltransferase): AS188_00355, AS188_14135.
  5,10-Methylenetetrahydrofolate <=> Dihydrofolate. dUMP + 5,10-Methylenetetrahydrofolate <=> Dihydrofolate + dTMP (R02101, EC 2.1.1.45). Catalysed by thymidylate synthase: AS188_14240.
  Dihydrofolate <=> Tetrahydrofolate. Tetrahydrofolate + NAD+ <=> Dihydrofolate + NADH + H+ (R00936, EC 1.5.1.3). Catalysed by dihydrofolate reductase: AS188_14245.
  Dihydrofolate <=> Tetrahydrofolate. Tetrahydrofolate + NADP+ <=> Dihydrofolate + NADPH + H+ (R00939, EC 1.5.1.3). Catalysed by dihydrofolate reductase: AS188_14245.
  5,10-Methenyltetrahydrofolate => Folinic acid. Folinic acid <=> 5,10-Methenyltetrahydrofolate + H2O (R02300, EC 2.1.2.10). Catalysed by glycine cleavage system T protein (aminomethyltransferase): AS188_00355, AS188_14135.
  Folinic acid => 5,10-Methenyltetrahydrofolate. ATP + Folinic acid + H+ <=> ADP + Orthophosphate + 5,10-Methenyltetrahydrofolate (R02301, EC 6.3.3.2). Catalysed by 5-formyltetrahydrofolate cyclo-ligase: AS188_13675.
  5,10-Methenyltetrahydrofolate => Tetrahydrofolate. 5'-Phosphoribosylglycinamide + 5,10-Methenyltetrahydrofolate + H2O <=> 5'-Phosphoribosyl-N-formylglycinamide + Tetrahydrofolate (R04326, EC 2.1.2.2). Catalysed by phosphoribosylglycinamide formyltransferase 1: AS188_06860.
  10-Formyltetrahydrofolate => Tetrahydrofolate. 10-Formyltetrahydrofolate + H2O <=> Formate + Tetrahydrofolate (R00944, EC 3.5.1.10). Catalysed by formyltetrahydrofolate deformylase: AS188_03560, AS188_06805.
  10-Formyltetrahydrofolate <=> Tetrahydrofolate. 10-Formyltetrahydrofolate + 5'-Phosphoribosylglycinamide <=> Tetrahydrofolate + 5'-Phosphoribosyl-N-formylglycinamide (R04325, EC 2.1.2.2). Catalysed by phosphoribosylglycinamide formyltransferase 1: AS188_06860.
  10-Formyltetrahydrofolate <=> Tetrahydrofolate. 10-Formyltetrahydrofolate + 1-(5'-Phosphoribosyl)-5-amino-4-imidazolecarboxamide <=> Tetrahydrofolate + 1-(5'-Phosphoribosyl)-5-formamido-4-imidazolecarboxamide (R04560, EC 2.1.2.3). Catalysed by phosphoribosylaminoimidazolecarboxamide formyltransferase / IMP cyclohydrolase: purH (AS188_06865).
  Folate => Tetrahydrofolate. Tetrahydrofolate + 2 NAD+ <=> Folate + 2 NADH + 2 H+ (R00937, EC 1.5.1.3). Catalysed by dihydrofolate reductase: AS188_14245.
  Folate => Tetrahydrofolate. Tetrahydrofolate + 2 NADP+ <=> Folate + 2 NADPH + 2 H+ (R00940, EC 1.5.1.3). Catalysed by dihydrofolate reductase: AS188_14245.
  Folate <=> Dihydrofolate. Dihydrofolate + NAD+ <=> Folate + NADH + H+ (R02235, EC 1.5.1.3). Catalysed by dihydrofolate reductase: AS188_14245.
  Folate <=> Dihydrofolate. Dihydrofolate + NADP+ <=> Folate + NADPH + H+ (R02236, EC 1.5.1.3). Catalysed by dihydrofolate reductase: AS188_14245.

Other genes on the map:
  AS188_00350: glycine dehydrogenase [K00281; EC 1.4.4.2]
  AS188_14140: glycine dehydrogenase [K00281; EC 1.4.4.2]
  AS188_09125: dihydrolipoamide dehydrogenase [K00382; EC 1.8.1.4]
  AS188_00360: glycine cleavage system protein H [K02437]
  AS188_08850: glycine cleavage system protein H [K02437]

Modules complete in this genome:
  Tetrahydrofolate biosynthesis, GTP => THF (M00126)
  Betaine biosynthesis, choline => betaine (M00555)
  Glycine cleavage system (M00621)
